# RNA degradation - Acetobacter vaccinii
KEGG pathway acek03018
Organism: Acetobacter vaccinii (Prokaryotes > Bacteria > Alphaproteobacteria > Acetobacter)
The steps and any description are KEGG's general ones. This genome's genes are matched to them by orthology.
Only part of this genome's gene assignments is listed here.
Class: Genetic Information Processing > Folding, sorting and degradation

Genes:
* pnp (FLP30_02975): polyribonucleotide nucleotidyltransferase [K00962; EC 2.7.7.8]
* FLP30_00385: CCA tRNA nucleotidyltransferase [K00970; EC 2.7.7.19]
* FLP30_12350: phosphopyruvate hydratase [K01689; EC 4.2.1.11]
* FLP30_02370: transcription termination factor Rho [K03628]
* recQ (FLP30_11580): ATP-dependent DNA helicase RecQ [K03654; EC 5.6.2.4]
* hfq (FLP30_09885): RNA chaperone Hfq [K03666]
* dnaK (FLP30_02450): molecular chaperone DnaK [K04043]
* groL (FLP30_09480): chaperonin GroEL [K04077; EC 5.6.1.7]
* FLP30_05670: DEAD/DEAH box helicase [K05592; EC 5.6.2.7]
* FLP30_07950: ribonuclease E/G [K08300; EC 3.1.26.12]
* ppk2 (FLP30_06000): polyphosphate kinase [K22468; EC 2.7.4.34]
